Organism: Magnolia biondii
Source: MapMan bin assignment (PLAZA 5.0)

Genes assigned to this bin (1):
- MBI11_g07442_MAGBIO

MapMan bin: Photosynthesis > photophosphorylation > photosystem II > photosynthetic acclimation > non-photochemical quenching (NPQ) > qE/qZ-type quenching > xanthophyll cycle > violaxanthin de-epoxidase (VDE)
Identifier: 1.1.1.5.3.1.2.1
Parent bin: Photosynthesis > photophosphorylation > photosystem II > photosynthetic acclimation > non-photochemical quenching (NPQ) > qE/qZ-type quenching > xanthophyll cycle
